A KEGG organism pathway
Organism: Rhinopithecus roxellana (golden snub-nosed monkey) (Eukaryotes > Animals > Mammals > Primates)
Projected from a reference pathway through KEGG orthologs, so not all of it need apply to this organism.

Interactions and regulation (reference wiring, genes placed by orthology)
Key: -> activation, -| inhibition, => induced expression, =| repressed expression, --- binding, -+- dissociation, ..> indirect effect, -/- lost interaction, ... state change.
BTRC group (BTRC, FBXW11, SKP1, CUL1, RBX1, 104677263 [SKP1]) -| CD4 (ubiquitination)
CXCR4 -> GNAI3 group (GNAI3, GNAI2, GNAI1, GNAO1); GNAQ/GNA11; GNB1 group (GNB1, GNB2, GNB3, GNB4, GNB5, GNG2, GNG3, GNG4, GNG5, GNG7, GNG8, GNG10, GNG11, GNG12, GNG13, GNGT1, GNGT2, 115898383 [GNG3], 104660849 [GNG5], 115900349 [GNG5])
CXCR4 -> TNF (indirect effect)
GNAI3 group -> PIK3CD group (PIK3CD, PIK3CB, PIK3CA, PIK3R3, PIK3R1, PIK3R2)
PIK3CD group -> PTK2; HRAS/KRAS/NRAS
PIK3CD group -> Phosphatidylinositol-3,4,5-trisphosphate
Phosphatidylinositol-3,4,5-trisphosphate -> AKT3 group (AKT3, AKT1, AKT2, 115893905 [AKT])
AKT3 group -| BAD (phosphorylation)
AKT3 group -> MTOR; NFKB1/RELA (indirect effect)
MTOR -> RPS6KB1/RPS6KB2 (phosphorylation)
NFKB1/RELA -> FOS/JUN (indirect effect)
PTK2 -> PTK2B
PTK2B --- PXN; CRKL/CRK
HRAS/KRAS/NRAS -> RAF1
RAF1 -> MAP2K1/MAP2K2 (phosphorylation)
MAP2K1/MAP2K2 -> MAPK1/MAPK3 (phosphorylation)
GNAQ/GNA11 -> PLCG1/PLCG2
PLCG1/PLCG2 -> D-myo-Inositol 1,4,5-trisphosphate; Diacylglycerol
Diacylglycerol -> PRKCA/PRKCB/PRKCG (indirect effect)
D-myo-Inositol 1,4,5-trisphosphate -> ITPR1/ITPR2/ITPR3
TNF -> TNFRSF1B
TNFRSF1B -| BCL2L1 (indirect effect)
GNB1 group -> RAC1/RAC2/RAC3
RAC1/RAC2/RAC3 -> PAK1 group (PAK1, PAK2, PAK3, PAK4, PAK5, PAK6)
PAK1 group -> LIMK1/LIMK2
LIMK1/LIMK2 -> CFL1/CFL2/104655970 [CFL]
CCR5 -> GNAI3 group; GNAQ/GNA11; GNB1 group
CCR5 -> TNF (indirect effect)
Calcium cation -> CALML6 group (CALML6, CALML4, CALM2, CALML5, CALML3, CALM1, CALM3, 104656871 [CALM], 104662055 [CALM], 104674211 [CALM], 104680741 [CALM]); PRKCA/PRKCB/PRKCG
CALML6 group --- PPP3CA group (PPP3CA, PPP3CC, PPP3CB, PPP3R2, PPP3R1, 104653917 [PPP3R])
PPP3CA group -> NFATC1 group (NFATC1, NFATC2, NFATC3, NFATC4) (dephosphorylation)
TLR2 -> MYD88
MYD88 -> the complex of IRAK1 + IRAK4
the complex of IRAK1 + IRAK4 -> TRAF6
TRAF6 -> the complex of MAP3K7 + TAB1 + TAB2/115899261 [MAP3K7IP2]
the complex of MAP3K7 + TAB1 + TAB2/115899261 [MAP3K7IP2] -> CHUK/IKBKB/IKBKG
the complex of MAP3K7 + TAB1 + TAB2/115899261 [MAP3K7IP2] -> MAPK1/MAPK3; MAPK12 group (MAPK12, MAPK11, MAPK14, MAPK13); MAPK10/MAPK9/MAPK8 (indirect effect)
MAPK12 group -> FOS/JUN
FOS/JUN => TNF
TLR4 -> MYD88
NFKB1/RELA => IFNA8 group (IFNA8, IFNA6, 104670273 [IFNA], 104670276 [IFNA], 104670280 [IFNA], 104670290 [IFNA], 104670292 [IFNA], 104680728 [IFNA], 115893964 [IFNA], 115893973 [IFNA]); IFNB1; TNF
CGAS -> Cyclic GMP-AMP
Cyclic GMP-AMP -> STING1
STING1 -> TBK1
TBK1 -> IRF3 (phosphorylation)
IRF3 => IFNA8 group; IFNB1; APOBEC3H group (APOBEC3H, APOBEC3G, APOBEC3F, APOBEC3D, APOBEC3B, APOBEC3A, APOBEC3C); SAMHD1; TRIM5; BST2
TNF -> TNFRSF1A
TNFRSF1A -> the complex of RIPK1 + TRADD + TRAF5; the complex of FADD + TRADD
the complex of FADD + TRADD -> CASP8
CASP8 -> CASP3/104666783 [CASP3]; BID
BID -> BAX; BAK1
BAK1 -> 104661761 [CYC] group (104661761 [CYC], 104672188 [CYC], 104679886 [CYC], 104681924 [CYC], 115893266 [CYC], 115893541 [CYC], 115894533 [CYC], 115898126 [CYC], 115899152 [CYC])
104661761 [CYC] group -> CASP9
CASP9 -> CASP3/104666783 [CASP3]
BAX -> 104661761 [CYC] group
the complex of RIPK1 + TRADD + TRAF5 + TRAF2 -> CHUK/IKBKB/IKBKG; MAP2K3/MAP2K6; MAP2K7
MAP2K7 -> MAPK10/MAPK9/MAPK8 (phosphorylation)
MAPK10/MAPK9/MAPK8 -> FOS/JUN
MAP2K3/MAP2K6 -> MAPK12 group (phosphorylation)
FASLG -> FAS
FAS -> the complex of FADD + TRADD
BAD -| BCL2
BCL2 -| BAX; BAK1
the complex of CUL4B/CUL4A + DDB1 + DCAF1 -> ATM/ATR (indirect effect)
ATM/ATR -> CHEK1 (phosphorylation)
CHEK1 -> WEE2/WEE1 (phosphorylation)
CHEK1 -| CDC25C (phosphorylation)
CDC25C -> CDK1 (dephosphorylation)
WEE2/WEE1 -| CDK1 (phosphorylation)
CD3E group (CD3E, CD3G, CD3D, CD247, 104681408 [TRBV], 104681410 [TRBV]) -| FASLG (indirect effect)
the complex of TAP1/TAP2 + TAPBP --- the complex of PDIA3 + CALR/104667845 [CALR]
the complex of PDIA3 + CALR/104667845 [CALR] --- 104661905 [MHC1] group (104661905 [MHC1], 104666183 [MHC1], 104668193 [MHC1], 104668434 [MHC1], 104670209 [MHC1], 104673193 [MHC1], 104674706 [MHC1], 104676771 [MHC1], 104676774 [MHC1], 104677089 [MHC1], 104678084 [MHC1], 104678248 [MHC1], 115897009 [MHC1])
104661905 [MHC1] group --- B2M
104661905 [MHC1] group ... 104661905 [MHC1] group
104661905 [MHC1] group --- AP1B1 group (AP1B1, AP1G1, AP1G2, AP1M1, AP1M2, AP1S2, AP1S1, AP1S3)
the complex of ELOB/104674456 [ELOB] + CUL5 + ELOC/104682283 [ELOC] + RNF7 -> APOBEC3H group (ubiquitination)

Genes
PIK3CD (104663050): phosphatidylinositol 4,5-bisphosphate 3-kinase catalytic subunit delta isoform isoform X1 [K00922; EC 2.7.1.153]
PIK3CB (104665061): phosphatidylinositol 4,5-bisphosphate 3-kinase catalytic subunit beta isoform isoform X1 [K00922; EC 2.7.1.153]
PIK3CA (104670605): phosphatidylinositol 4,5-bisphosphate 3-kinase catalytic subunit alpha isoform [K00922; EC 2.7.1.153]
PLCG1 (104672220): 1-phosphatidylinositol 4,5-bisphosphate phosphodiesterase gamma-1 isoform X1 [K01116; EC 3.1.4.11]
CDK1 (104663679): cyclin-dependent kinase 1 [K02087; EC 2.7.11.22, 2.7.11.23]
BAD (104673141): bcl2-associated agonist of cell death [K02158]
BAX (104666540): apoptosis regulator BAX isoform X1 [K02159]
BCL2 (104682248): apoptosis regulator Bcl-2 isoform X1 [K02161]
CALML6 (104653554): calmodulin-like protein 6 isoform X2 [K02183]
104656871: calmodulin-like [K02183]
104662055: calmodulin [K02183]
CALML4 (104662590): LOW QUALITY PROTEIN: calmodulin-like protein 4 [K02183]
CALM2 (104663170): calmodulin-2 [K02183]
CALML5 (104664834): calmodulin-like protein 5 [K02183]
CALML3 (104664835): calmodulin-like protein 3 [K02183]
CALM1 (104670544): calmodulin-1 [K02183]
CALM3 (104673406): calmodulin-3 [K02183]
104674211: calmodulin-alpha-like [K02183]
104680741: calmodulin-alpha-like [K02183]
104666783: caspase-3-like [K02187; EC 3.4.22.56]
CASP3 (104673791): caspase-3 [K02187; EC 3.4.22.56]
CHEK1 (104653937): serine/threonine-protein kinase Chk1 isoform X1 [K02216; EC 2.7.11.1]
FADD (104677132): FAS-associated death domain protein [K02373]
NFKB1 (104662315): nuclear factor NF-kappa-B p105 subunit isoform X1 [K02580]
PIK3R3 (104662124): phosphatidylinositol 3-kinase regulatory subunit gamma [K02649]
PIK3R1 (104675620): phosphatidylinositol 3-kinase regulatory subunit alpha isoform X1 [K02649]
PIK3R2 (104680672): phosphatidylinositol 3-kinase regulatory subunit beta [K02649]
PRKCA (104675428): protein kinase C alpha type isoform X1 [K02677; EC 2.7.11.13]
HRAS (104654600): GTPase HRas isoform X1 [K02833]
RIPK1 (104661228): receptor-interacting serine/threonine-protein kinase 1 isoform X1 [K02861; EC 2.7.11.1]
SKP1 (104659810): S-phase kinase-associated protein 1 [K03094]
104677263: S-phase kinase-associated protein 1 [K03094]
TNF (104661913): tumor necrosis factor isoform X1 [K03156]
TNFRSF1A (104680127): tumor necrosis factor receptor superfamily member 1A [K03158]
TRADD (104655653): tumor necrosis factor receptor type 1-associated DEATH domain protein isoform X2 [K03171]
TRAF2 (104669650): TNF receptor-associated factor 2 isoform X2 [K03173; EC 2.3.2.27]
TRAF6 (104658364): LOW QUALITY PROTEIN: TNF receptor-associated factor 6 [K03175; EC 2.3.2.27]
CUL1 (104667014): cullin-1 [K03347]
BTRC (104656496): F-box/WD repeat-containing protein 1A isoform X1 [K03362]
FBXW11 (104670124): F-box/WD repeat-containing protein 11 isoform X2 [K03362]
RBX1 (104673455): E3 ubiquitin-protein ligase RBX1 isoform X1 [K03868; EC 2.3.2.32]
ELOC (104664485): elongin-C isoform X1 [K03872]
104682283: elongin-C-like [K03872]
ELOB (104672332): elongin-B [K03873]
104674456: elongin-B [K03873]
CCR5 (104671328): C-C chemokine receptor type 5 [K04180]
CXCR4 (104668781): C-X-C chemokine receptor type 4 [K04189]
GNG12 (104657305): guanine nucleotide-binding protein G(I)/G(S)/G(O) subunit gamma-12 [K04347]
PPP3CA (104663623): serine/threonine-protein phosphatase 2B catalytic subunit alpha isoform isoform X1 [K04348; EC 3.1.3.16]
PPP3CC (104663969): serine/threonine-protein phosphatase 2B catalytic subunit gamma isoform isoform X1 [K04348; EC 3.1.3.16]
PPP3CB (104669965): serine/threonine-protein phosphatase 2B catalytic subunit beta isoform isoform X1 [K04348; EC 3.1.3.16]
RAF1 (104673299): RAF proto-oncogene serine/threonine-protein kinase isoform X2 [K04366; EC 2.7.11.1]
MAP2K1 (104662575): dual specificity mitogen-activated protein kinase kinase 1 [K04368; EC 2.7.12.2]
MAP2K2 (104665487): dual specificity mitogen-activated protein kinase kinase 2 [K04369; EC 2.7.12.2]
MAPK1 (104676897): mitogen-activated protein kinase 1 [K04371; EC 2.7.11.24]
MAPK3 (104681150): LOW QUALITY PROTEIN: mitogen-activated protein kinase 3 [K04371; EC 2.7.11.24]
FOS (104677590): LOW QUALITY PROTEIN: proto-oncogene c-Fos [K04379]
FASLG (104669600): tumor necrosis factor ligand superfamily member 6 [K04389]
FAS (104675147): tumor necrosis factor receptor superfamily member 6 isoform X1 [K04390]
RAC1 (104665823): ras-related C3 botulinum toxin substrate 1 [K04392]
CASP8 (104671864): caspase-8 isoform X1 [K04398; EC 3.4.22.61]
CASP9 (104677696): caspase-9 isoform X1 [K04399; EC 3.4.22.62]
TAB1 (104682560): TGF-beta-activated kinase 1 and MAP3K7-binding protein 1 isoform X1 [K04403]
TAB2 (104676257): TGF-beta-activated kinase 1 and MAP3K7-binding protein 2 [K04404]
115899261: TAK1-binding protein 2 [K04404]
PAK1 (104664316): serine/threonine-protein kinase PAK 1 isoform X5 [K04409; EC 2.7.11.1]
PAK2 (104676374): serine/threonine-protein kinase PAK 2 [K04410; EC 2.7.11.1]
MAP3K7 (104657888): mitogen-activated protein kinase kinase kinase 7 isoform X1 [K04427; EC 2.7.11.25]
MAP2K7 (104679497): dual specificity mitogen-activated protein kinase kinase 7 isoform X1 [K04431; EC 2.7.12.2]
MAP2K3 (104678467): dual specificity mitogen-activated protein kinase kinase 3 isoform X3 [K04432; EC 2.7.12.2]
MAP2K6 (104654038): dual specificity mitogen-activated protein kinase kinase 6 isoform X2 [K04433; EC 2.7.12.2]
CRKL (104666852): crk-like protein [K04438]
CRK (104670311): adapter molecule crk isoform X1 [K04438]
MAPK10 (104668007): mitogen-activated protein kinase 10 isoform X1 [K04440; EC 2.7.11.24]
MAPK9 (104676194): mitogen-activated protein kinase 9 isoform X1 [K04440; EC 2.7.11.24]
MAPK8 (104678447): mitogen-activated protein kinase 8 isoform X1 [K04440; EC 2.7.11.24]
MAPK12 (104660767): mitogen-activated protein kinase 12 isoform X1 [K04441; EC 2.7.11.24]
MAPK11 (104660769): mitogen-activated protein kinase 11 [K04441; EC 2.7.11.24]
MAPK14 (104682867): mitogen-activated protein kinase 14 isoform X1 [K04441; EC 2.7.11.24]
MAPK13 (104682868): mitogen-activated protein kinase 13 isoform X1 [K04441; EC 2.7.11.24]
NFATC1 (104667797): LOW QUALITY PROTEIN: nuclear factor of activated T-cells, cytoplasmic 1 [K04446]
JUN (104664278): transcription factor AP-1 [K04448]
AKT3 (104654186): RAC-gamma serine/threonine-protein kinase isoform X1 [K04456; EC 2.7.11.1]
AKT1 (104673041): RAC-alpha serine/threonine-protein kinase [K04456; EC 2.7.11.1]
AKT2 (104676121): RAC-beta serine/threonine-protein kinase isoform X1 [K04456; EC 2.7.11.1]
115893905: RAC-gamma serine/threonine-protein kinase isoform X1 [K04456; EC 2.7.11.1]
CHUK (104656469): inhibitor of nuclear factor kappa-B kinase subunit alpha isoform X1 [K04467; EC 2.7.11.10]
GNAO1 (104664017): guanine nucleotide-binding protein G(o) subunit alpha isoform X1 [K04534]
GNB1 (104653553): guanine nucleotide-binding protein G(I)/G(S)/G(T) subunit beta-1 [K04536]
GNB2 (104673624): guanine nucleotide-binding protein G(I)/G(S)/G(T) subunit beta-2 [K04537]
GNB4 (104670580): guanine nucleotide-binding protein subunit beta-4 [K04538]
GNB5 (104660908): guanine nucleotide-binding protein subunit beta-5 [K04539]
GNG3 (104679339): guanine nucleotide-binding protein G(I)/G(S)/G(O) subunit gamma-3 [K04540]
115898383: guanine nucleotide-binding protein G(I)/G(S)/G(O) subunit gamma-3 [K04540]
GNG4 (104679173): guanine nucleotide-binding protein G(I)/G(S)/G(O) subunit gamma-4 [K04541]
104660849: guanine nucleotide-binding protein G(I)/G(S)/G(O) subunit gamma-5 [K04542]
GNG5 (104677497): guanine nucleotide-binding protein G(I)/G(S)/G(O) subunit gamma-5 [K04542]
115900349: guanine nucleotide-binding protein G(I)/G(S)/G(O) subunit gamma-5 [K04542]
GNG7 (104671381): guanine nucleotide-binding protein G(I)/G(S)/G(O) subunit gamma-7 [K04543]
GNG8 (115892187): guanine nucleotide-binding protein G(I)/G(S)/G(O) subunit gamma-8 isoform X1 [K04544]
GNG10 (104660869): guanine nucleotide-binding protein G(I)/G(S)/G(O) subunit gamma-10 [K04545]
GNG11 (104682787): guanine nucleotide-binding protein G(I)/G(S)/G(O) subunit gamma-11 [K04546]
GNG13 (115895307): guanine nucleotide-binding protein G(I)/G(S)/G(O) subunit gamma-13 [K04547]
GNGT1 (104682791): guanine nucleotide-binding protein G(T) subunit gamma-T1 [K04548]
GNGT2 (104659743): guanine nucleotide-binding protein G(I)/G(S)/G(O) subunit gamma-T2 [K04549]
BCL2L1 (104653720): bcl-2-like protein 1 isoform X1 [K04570]
GNAI3 (104655987): guanine nucleotide-binding protein G(i) subunit alpha [K04630]
GNAI2 (104667102): guanine nucleotide-binding protein G(i) subunit alpha-2 isoform X1 [K04630]
GNAI1 (104673307): guanine nucleotide-binding protein G(i) subunit alpha-1 [K04630]
GNAQ (104663314): guanine nucleotide-binding protein G(q) subunit alpha [K04634]
GNA11 (104665456): guanine nucleotide-binding protein subunit alpha-11 [K04635]
RPS6KB1 (104662932): ribosomal protein S6 kinase beta-1 isoform X1 [K04688; EC 2.7.11.1]
RPS6KB2 (104664740): ribosomal protein S6 kinase beta-2 isoform X1 [K04688; EC 2.7.11.1]
BID (104676299): BH3-interacting domain death agonist isoform X1 [K04726]
ATM (104660482): serine-protein kinase ATM isoform X1 [K04728; EC 2.7.11.1]
MYD88 (104657448): myeloid differentiation primary response protein MyD88 isoform X1 [K04729]
IRAK1 (104662981): interleukin-1 receptor-associated kinase 1 isoform X1 [K04730; EC 2.7.11.1]
IRAK4 (104677388): interleukin-1 receptor-associated kinase 4 isoform X1 [K04733; EC 2.7.11.1]
NFKBIA (104679802): NF-kappa-B inhibitor alpha [K04734]
RELA (104664815): transcription factor p65 [K04735]
ITPR1 (104664252): inositol 1,4,5-trisphosphate receptor type 1 isoform X1 [K04958]
ITPR2 (104675331): inositol 1,4,5-trisphosphate receptor type 2 [K04959]
ITPR3 (104658948): inositol 1,4,5-trisphosphate receptor type 3 [K04960]
TNFRSF1B (104668929): tumor necrosis factor receptor superfamily member 1B isoform X1 [K05141]
TBK1 (104680828): serine/threonine-protein kinase TBK1 isoform X1 [K05410; EC 2.7.11.10]
IRF3 (104667206): interferon regulatory factor 3 isoform X2 [K05411]
104670273: interferon alpha [K05414]
IFNA8 (104670275): interferon alpha-8 [K05414]
104670276: interferon alpha [K05414]
IFNA6 (104670278): interferon alpha-6 [K05414]
104670280: interferon alpha [K05414]
104670290: interferon alpha [K05414]
104670292: interferon alpha [K05414]
104680728: interferon alpha [K05414]
115893964: interferon alpha [K05414]
115893973: interferon alpha [K05414]
IFNB1 (104670295): interferon beta [K05415]
TAP1 (104666626): antigen peptide transporter 1 [K05653; EC 7.4.2.14]
TAP2 (104666628): antigen peptide transporter 2 isoform X1 [K05654; EC 7.4.2.14]
PTK2 (104679749): focal adhesion kinase 1 isoform X1 [K05725; EC 2.7.10.2]
PAK3 (104668306): serine/threonine-protein kinase PAK 3 [K05733; EC 2.7.11.1]
PAK4 (104676163): serine/threonine-protein kinase PAK 4 isoform X1 [K05734; EC 2.7.11.1]
PAK6 (104659671): serine/threonine-protein kinase PAK 6 [K05735; EC 2.7.11.1]
PAK5 (104655775): serine/threonine-protein kinase PAK 5 [K05736; EC 2.7.11.1]
LIMK1 (104681244): LIM domain kinase 1 isoform X2 [K05743; EC 2.7.11.1]
LIMK2 (104660353): LIM domain kinase 2 isoform X1 [K05744; EC 2.7.11.1]
PXN (104666247): paxillin isoform X1 [K05760]
104655970: cofilin-1 [K05765]
CFL1 (104664809): cofilin-1 isoform X1 [K05765]
CFL2 (104673366): cofilin-2 isoform X1 [K05765]
PLCG2 (104671624): 1-phosphatidylinositol 4,5-bisphosphate phosphodiesterase gamma-2 [K05859; EC 3.1.4.11]
CDC25C (104681726): M-phase inducer phosphatase 3 [K05867; EC 3.1.3.48]
CCNB1 (104675626): G2/mitotic-specific cyclin-B1 [K05868]
PTK2B (104673947): protein-tyrosine kinase 2-beta isoform X1 [K05871; EC 2.7.10.2]
104653917: calcineurin subunit B type 1 [K06268]
PPP3R2 (104670806): calcineurin subunit B type 2 [K06268]
PPP3R1 (104675975): calcineurin subunit B type 1 isoform X1 [K06268]
CD3D (104665574): T-cell surface glycoprotein CD3 delta chain [K06450]
CD3E (104665572): T-cell surface glycoprotein CD3 epsilon chain [K06451]
CD3G (104665573): T-cell surface glycoprotein CD3 gamma chain [K06452]
CD247 (104668979): T-cell surface glycoprotein CD3 zeta chain isoform X3 [K06453]
CD4 (104680099): T-cell surface glycoprotein CD4 [K06454]
WEE2 (104659708): wee1-like protein kinase 2 [K06632; EC 2.7.11.1]
WEE1 (104679301): LOW QUALITY PROTEIN: wee1-like protein kinase [K06632; EC 2.7.11.1]
ATR (104682194): serine/threonine-protein kinase ATR isoform X1 [K06640; EC 2.7.11.1]
BST2 (104660973): bone marrow stromal antigen 2 [K06731]
104661905: saoe class I histocompatibility antigen, A alpha chain-like [K06751]
104666183: popy class I histocompatibility antigen, alpha chain E isoform X1 [K06751]
104668193: LOW QUALITY PROTEIN: HLA class I histocompatibility antigen, B-42 alpha chain-like [K06751]
104668434: HLA class I histocompatibility antigen, A-30 alpha chain isoform X1 [K06751]
104670209: patr class I histocompatibility antigen, B-2 alpha chain isoform X1 [K06751]
104673193: LOW QUALITY PROTEIN: HLA class I histocompatibility antigen, B-14 alpha chain [K06751]
104674706: LOW QUALITY PROTEIN: class I histocompatibility antigen, Gogo-B*0101 alpha chain-like [K06751]
104676771: mamu class I histocompatibility antigen, alpha chain F [K06751]
104676774: class I histocompatibility antigen, Gogo-B*0101 alpha chain-like [K06751]
104677089: class I histocompatibility antigen, Gogo-B*0102 alpha chain-like isoform X1 [K06751]
104678084: HLA class I histocompatibility antigen, B-38 alpha chain-like [K06751]
104678248: LOW QUALITY PROTEIN: HLA class I histocompatibility antigen, B-67 alpha chain [K06751]
115897009: HLA class I histocompatibility antigen, B-15 alpha chain-like [K06751]
MTOR (104654362): serine/threonine-protein kinase mTOR isoform X1 [K07203; EC 2.7.11.1]
IKBKB (104666046): inhibitor of nuclear factor kappa-B kinase subunit beta isoform X2 [K07209; EC 2.7.11.10]
IKBKG (104667046): NF-kappa-B essential modulator isoform X1 [K07210]
GNB3 (104680094): guanine nucleotide-binding protein G(I)/G(S)/G(T) subunit beta-3 [K07825]
GNG2 (104672906): guanine nucleotide-binding protein G(I)/G(S)/G(O) subunit gamma-2 isoform X1 [K07826]
KRAS (104670041): GTPase KRas isoform X1 [K07827]
NRAS (104669078): GTPase NRas [K07828]
RAC2 (104682502): ras-related C3 botulinum toxin substrate 2 [K07860]
RAC3 (104654979): ras-related C3 botulinum toxin substrate 3 isoform X1 [K07861]
B2M (104679609): beta-2-microglobulin isoform X1 [K08055]
PDIA3 (104679628): protein disulfide-isomerase A3 [K08056; EC 5.3.4.1]
CALR (104661079): calreticulin isoform X1 [K08057]
104667845: LOW QUALITY PROTEIN: calreticulin-like [K08057]
TAPBP (104657970): tapasin isoform X2 [K08058]
104661761: cytochrome c [K08738]
104672188: cytochrome c [K08738]
104679886: cytochrome c [K08738]
104681924: cytochrome c [K08738]
115893266: cytochrome c [K08738]
115893541: cytochrome c [K08738]
115894533: cytochrome c [K08738]
115898126: cytochrome c [K08738]
115899152: cytochrome c [K08738]
TRAF5 (104669508): TNF receptor-associated factor 5 [K09849]
TLR2 (104677747): toll-like receptor 2 [K10159]
TLR4 (104658520): toll-like receptor 4 isoform X2 [K10160]
CUL4B (104655318): cullin-4B isoform X1 [K10609]
CUL4A (104659902): cullin-4A isoform X1 [K10609]
DDB1 (104679393): DNA damage-binding protein 1 [K10610]
RNF7 (104674058): RING-box protein 2 [K10611]
CUL5 (104660485): LOW QUALITY PROTEIN: cullin-5 [K10612]
TRIM5 (104663393): tripartite motif-containing protein 5 [K10648; EC 2.3.2.27]
104681408: T-cell receptor beta chain V region [K10785]
104681410: T-cell receptor beta chain V region [K10785]
DCAF1 (104676718): DDB1- and CUL4-associated factor 1 isoform X1 [K11789; EC 2.7.11.1]
AP1G1 (104654751): AP-1 complex subunit gamma-1 [K12391]
AP1G2 (104664866): AP-1 complex subunit gamma-1 [K12391]
AP1B1 (104659180): AP-1 complex subunit beta-1 [K12392]
AP1M1 (104661000): AP-1 complex subunit mu [K12393]
AP1M2 (104670469): AP-1 complex subunit mu [K12393]
AP1S2 (104657300): AP-1 complex subunit sigma 1/2 [K12394]
AP1S1 (104681184): AP-1 complex subunit sigma 1/2 [K12394]
AP1S3 (104656437): AP-1 complex subunit sigma-3 [K12395]
STING1 (104681744): stimulator of interferon genes protein isoform X1 [K12654]
BAK1 (104658958): bcl-2 homologous antagonist/killer [K14021]
NFATC2 (104662367): nuclear factor of activated T-cells, cytoplasmic 2 isoform X1 [K17332]
NFATC3 (104655599): nuclear factor of activated T-cells, cytoplasmic 3 isoform X1 [K17333]
NFATC4 (104662672): nuclear factor of activated T-cells, cytoplasmic 4 isoform X1 [K17334]
CGAS (104669277): cyclic GMP-AMP synthase [K17834; EC 2.7.7.86]
APOBEC3H (104682550): DNA dC->dU-editing enzyme APOBEC-3H isoform X3 [K18750; EC 3.5.4.-]
APOBEC3G (104682552): DNA dC->dU-editing enzyme APOBEC-3G [K18750; EC 3.5.4.-]
APOBEC3F (104682553): DNA dC->dU-editing enzyme APOBEC-3F isoform X3 [K18750; EC 3.5.4.-]
APOBEC3D (104682554): DNA dC->dU-editing enzyme APOBEC-3F [K18750; EC 3.5.4.-]
APOBEC3B (104682555): DNA dC->dU-editing enzyme APOBEC-3B [K18750; EC 3.5.4.-]
APOBEC3A (104682557): DNA dC->dU-editing enzyme APOBEC-3A [K18750; EC 3.5.4.-]
APOBEC3C (108684023): DNA dC->dU-editing enzyme APOBEC-3C [K18750; EC 3.5.4.-]
PRKCB (104665907): protein kinase C beta type isoform X1 [K19662; EC 2.7.11.13]
PRKCG (104676027): protein kinase C gamma type isoform X1 [K19663; EC 2.7.11.13]
CCNB2 (104670890): G2/mitotic-specific cyclin-B2 isoform X1 [K21770]
CCNB3 (115896370): G2/mitotic-specific cyclin-B3 [K21771]
SAMHD1 (104655804): deoxynucleoside triphosphate triphosphohydrolase SAMHD1 isoform X1 [K22544; EC 3.1.5.-]
TAPBPL (104680121): tapasin-related protein [K28445]

Name of this pathway: Human immunodeficiency virus 1 infection - Rhinopithecus roxellana (golden snub-nosed monkey)
KEGG pathway rro05170
Class: Human Diseases > Infectious disease: viral
